# Lipid metabolism > lipid degradation > triacylglycerol lipase activities > diacyl-/triacylglycerol lipase activities > lipase (OBL)

Organism: Punica granatum
Source: MapMan bin assignment (PLAZA 5.0)

Genes assigned to this bin (4):
- PGR083G0528
- PGR102G1740
- PGR102G2331
- PGR119G2382

Identifier: 5.7.1.2.3
Parent bin: Lipid metabolism > lipid degradation > triacylglycerol lipase activities > diacyl-/triacylglycerol lipase activities
